AMP biosynthesis via salvage pathway in Wigglesworthia glossinidia endosymbiont of Glossina morsitans morsitans (Yale colony)

Class: Purine metabolism. Proteins placed by automatic annotation (unreviewed entries).

Sub-pathway: AMP from ADP
Step 1 of 1: adenylate kinase (EC 2.7.4.3). Genes: adk (WIGMOR_0223, H6Q4K9)
  AMP + ATP = 2 ADP [RHEA:12973]
